Organism: Polynucleobacter wuianus. Proteins placed by automatic annotation (unreviewed entries).

Sub-pathway: thiamine phosphate from 4-amino-2-methyl-5-diphosphomethylpyrimidine and 4-methyl-5-(2-phosphoethyl)-thiazole
Step 1 of 1: thiamine phosphate synthase (EC 2.5.1.3). Genes: thiE (A8O14_05585, A0A191UF85)
  2-[(2R,5Z)-2-carboxy-4-methylthiazol-5(2H)-ylidene]ethyl phosphate + 4-amino-2-methyl-5-(diphosphooxymethyl)pyrimidine + 2 H(+) = thiamine phosphate + CO2 + diphosphate [RHEA:47844]
  4-methyl-5-(2-phosphooxyethyl)-thiazole + 4-amino-2-methyl-5-(diphosphooxymethyl)pyrimidine + H(+) = thiamine phosphate + diphosphate [RHEA:22328]
  2-(2-carboxy-4-methylthiazol-5-yl)ethyl phosphate + 4-amino-2-methyl-5-(diphosphooxymethyl)pyrimidine + 2 H(+) = thiamine phosphate + CO2 + diphosphate [RHEA:47848]

Sub-pathway: thiamine diphosphate from thiamine phosphate
Step 1 of 1: thiamine-phosphate kinase (EC 2.7.4.16). Genes: thiL (A8O14_01205, A0A191UCU2)
  thiamine phosphate + ATP = thiamine diphosphate + ADP [RHEA:15913]

Not placed at a step:
Member: phosphomethylpyrimidine synthase (EC 4.1.99.17). Genes: thiC (A8O14_05565, A0A191UEX4)
  5-amino-1-(5-phospho-beta-D-ribosyl)imidazole + S-adenosyl-L-methionine = 4-amino-2-methyl-5-(phosphooxymethyl)pyrimidine + CO + 5'-deoxyadenosine + formate + L-methionine + 3 H(+) [RHEA:24840]
Member: thiazole synthase (EC 2.8.1.10). Genes: thiG (A8O14_05580, A0A191UFB8)
  [ThiS sulfur-carrier protein]-C-terminal-Gly-aminoethanethioate + 2-iminoacetate + 1-deoxy-D-xylulose 5-phosphate = [ThiS sulfur-carrier protein]-C-terminal Gly-Gly + 2-[(2R,5Z)-2-carboxy-4-methylthiazol-5(2H)-ylidene]ethyl phosphate + 2 H2O + H(+) [RHEA:26297]
Other members. Genes: A8O14_05590 (A0A191UEX8)

Pathway: thiamine diphosphate biosynthesis (cofactor biosynthesis) in Polynucleobacter wuianus.
